Pathway: Steroid degradation - Enterobacter asburiae L1
KEGG pathway eau00984
Organism: Enterobacter asburiae L1 (Prokaryotes > Bacteria > Enterobacteria > Enterobacter)
Projected from a reference pathway through KEGG orthologs, so not all of it need apply to this organism.
Class: Metabolism > Xenobiotics biodegradation and metabolism

Reactions
3-[(3aS,4S,5R,7aS)-5-Hydroxy-7a-methyl-1-oxooctahydro-1H-inden-4-yl]-3-oxopropanoyl-CoA => Acetyl-CoA + (3aS,4S,5R,7aS)-5-Hydroxy-7a-methyl-1-oxooctahydro-1H-indene-4-carboxyl-CoA. 3-[(3aS,4S,5R,7aS)-5-Hydroxy-7a-methyl-1-oxooctahydro-1H-inden-4-yl]-3-oxopropanoyl-CoA + CoA <=> (3aS,4S,5R,7aS)-5-Hydroxy-7a-methyl-1-oxooctahydro-1H-indene-4-carboxyl-CoA + Acetyl-CoA (R13479, EC 2.3.1.16). Catalysed by acetyl-CoA acyltransferase: fadI (DI57_03470), fadA (DI57_19550).
9-Carboxy-6-methyl-3,7-dioxononanoyl-CoA => Acetyl-CoA + 7-Carboxy-4-methyl-5-oxoheptanoyl-CoA. 9-Carboxy-6-methyl-3,7-dioxononanoyl-CoA + CoA <=> 7-Carboxy-4-methyl-5-oxoheptanoyl-CoA + Acetyl-CoA (R13483, EC 2.3.1.16). Catalysed by acetyl-CoA acyltransferase: fadI, fadA.
3,24-Dioxocholest-4-en-26-oyl-CoA => Propanoyl-CoA + 3-Oxochol-4-en-24-oyl-CoA. 3,24-Dioxocholest-4-en-26-oyl-CoA + CoA <=> 3-Oxochol-4-en-24-oyl-CoA + Propanoyl-CoA (R13467, EC 2.3.1.16). Catalysed by acetyl-CoA acyltransferase: fadI, fadA.
3,22-Dioxochol-4-en-24-oyl-CoA => Acetyl-CoA + 3-Oxopregnene-20-carboxyl-CoA. 3,22-Dioxochol-4-en-24-oyl-CoA + CoA <=> 3-Oxopregnene-20-carboxyl-CoA + Acetyl-CoA (R13471, EC 2.3.1.16). Catalysed by acetyl-CoA acyltransferase: fadI, fadA.
